A KEGG organism pathway
Organism: Hymenobacter sediminicola (Prokaryotes > Bacteria > Bacteroidota > Hymenobacter)
Genes are placed on KEGG's reference pathway by orthology. The organism may not use every step.
Only part of this genome's gene assignments is listed here.

[Reaction sequence 1 (genes listed for only part of it)]
1. Phosphoenolpyruvate => (2R)-O-Phospho-3-sulfolactate. (2R)-O-Phospho-3-sulfolactate <=> Sulfite + Phosphoenolpyruvate (R07476, EC 4.4.1.19). Catalysed by phosphosulfolactate synthase: H4317_03090.
2. (2R)-O-Phospho-3-sulfolactate => (2R)-3-Sulfolactate. (2R)-O-Phospho-3-sulfolactate + H2O <=> (2R)-3-Sulfolactate + Orthophosphate (R05789, EC 3.1.3.71). Catalysed by 2-phosphosulfolactate phosphatase: H4317_05375.
3. (2R)-3-Sulfolactate => 3-Sulfopyruvate. (2R)-3-Sulfolactate + NAD+ <=> 3-Sulfopyruvate + NADH + H+ (R07136, EC 1.1.1.337, 1.1.1.37). Catalysed by malate dehydrogenase: mdh (H4317_14885); L-2-hydroxycarboxylate dehydrogenase (NAD+): H4317_03670.
4. 3-Sulfopyruvate => Sulfoacetaldehyde. Reaction R05774.
5. Sulfoacetaldehyde => Coenzyme M. Reaction R09153.

[Reaction sequence 2 (genes listed for only part of it)]
1. 3-Phospho-D-glycerate => 3-Phosphonooxypyruvate. 3-Phospho-D-glycerate + NAD+ <=> 3-Phosphonooxypyruvate + NADH + H+ (R01513, EC 1.1.1.95). Catalysed by D-3-phosphoglycerate dehydrogenase / 2-oxoglutarate reductase: serA (H4317_05885), H4317_10750.
2. 3-Phosphonooxypyruvate => O-Phospho-L-serine. O-Phospho-L-serine + 2-Oxoglutarate <=> 3-Phosphonooxypyruvate + L-Glutamate (R04173, EC 2.6.1.52). Catalysed by phosphoserine aminotransferase: H4317_12255.
3. O-Phospho-L-serine => L-Serine. Reaction R00582.

[Reaction sequence 3 (genes listed for only part of it)]
1. Formaldehyde => Glycerone. Reaction R01440.
2. Glycerone => Glycerone phosphate. Reaction R01011.
3. Glycerone phosphate <=> D-Fructose 1,6-bisphosphate. D-Fructose 1,6-bisphosphate <=> Glycerone phosphate + D-Glyceraldehyde 3-phosphate (R01068, EC 4.1.2.13). Catalysed by fructose-bisphosphate aldolase, class II: fbaA (H4317_18920); fructose-bisphosphate aldolase, class I: H4317_04610.
4. D-Fructose 1,6-bisphosphate => D-Fructose 6-phosphate. D-Fructose 1,6-bisphosphate + H2O <=> D-Fructose 6-phosphate + Orthophosphate (R00762, EC 3.1.3.11). Catalysed by fructose-1,6-bisphosphatase I: fbp (H4317_10455), fbp (H4317_12645).

[Further reactions]
- Glycine => L-Serine. 5,10-Methylenetetrahydrofolate + Glycine + H2O <=> Tetrahydrofolate + L-Serine (R00945, EC 2.1.2.1). Catalysed by glycine hydroxymethyltransferase: H4317_00385.
- 2-Phospho-D-glycerate <=> Phosphoenolpyruvate. 2-Phospho-D-glycerate <=> Phosphoenolpyruvate + H2O (R00658, EC 4.2.1.11). Catalysed by enolase 1/2/3: eno (H4317_03625).
- Oxaloacetate => (S)-Malate. (S)-Malate + NAD+ <=> Oxaloacetate + NADH + H+ (R00342, EC 1.1.1.37). Catalysed by malate dehydrogenase: mdh.
- Acetate <=> Acetyl-CoA. ATP + Acetate + CoA <=> AMP + Diphosphate + Acetyl-CoA (R00235, EC 6.2.1.1). Catalysed by acetyl-CoA synthetase: acs (H4317_10300).
- D-Fructose 6-phosphate => D-Fructose 1,6-bisphosphate. ATP + D-Fructose 6-phosphate <=> ADP + D-Fructose 1,6-bisphosphate (R00756, EC 2.7.1.11). Catalysed by 6-phosphofructokinase 1: pfkA (H4317_07825); 6-phosphofructokinase 2: H4317_16205.
- L-Serine => 5,10-Methylenetetrahydromethanopterin. L-Serine + 5,6,7,8-Tetrahydromethanopterin <=> 5,10-Methylenetetrahydromethanopterin + Glycine + H2O (R09099, EC 2.1.2.1). Catalysed by glycine hydroxymethyltransferase: H4317_00385.
- 2-Phospho-D-glycerate <=> 3-Phospho-D-glycerate (R01518, EC 5.4.2.12). Catalysed by 2,3-bisphosphoglycerate-independent phosphoglycerate mutase: H4317_00735.
- Formaldehyde => Formate. Formaldehyde + NAD+ + H2O <=> Formate + NADH + H+ (R00604, EC 1.2.1.46). Catalysed by glutathione-independent formaldehyde dehydrogenase: fdhA (H4317_09940).

The pathway described above: Methane metabolism - Hymenobacter sediminicola
KEGG pathway hsk00680
Class: Metabolism > Energy metabolism
